Cellular respiration > tricarboxylic acid cycle > succinate dehydrogenase complex > components > iron-sulphur component SDH2
Brassica oleracea, MapMan bin assignment (PLAZA 5.0)

Identifier: 2.3.6.1.2
Parent bin: Cellular respiration > tricarboxylic acid cycle > succinate dehydrogenase complex > components

Genes assigned to this bin (4):
BolC2t11476H, BolC2t12453H, BolC7t44162H, BolC9t53279H
